Adenosylcobalamin biosynthesis in Candidatus Electronema aureum

Class: Cofactor biosynthesis. Proteins placed by automatic annotation (unreviewed entries).

Sub-pathway: cob(II)yrinate a,c-diamide from sirohydrochlorin (anaerobic route)
Step 10 of 10: cobyrinate a,c-diamide synthase (glutamine-hydrolyzing) (EC 6.3.5.11). Genes: cbiA (CDV28_15710, A0A521FYH8), cbiA (CDV28_10718, A0A521G3B6)
  cob(II)yrinate + 2 L-glutamine + 2 ATP + 2 H2O = cob(II)yrinate a,c diamide + 2 L-glutamate + 2 ADP + 2 phosphate + 2 H(+) [RHEA:26289]

Sub-pathway: adenosylcobalamin from cob(II)yrinate a,c-diamide
Step 2 of 7: corrinoid adenosyltransferase (EC 2.5.1.17). Genes: CDV28_10777 (A0A521G361)
  2 cob(II)yrinate a,c diamide + reduced [electron-transfer flavoprotein] + 2 ATP = 2 adenosylcob(III)yrinate a,c-diamide + 2 triphosphate + oxidized [electron-transfer flavoprotein] + 3 H(+) [RHEA:11528]
  2 cob(II)alamin + reduced [electron-transfer flavoprotein] + 2 ATP = 2 adenosylcob(III)alamin + 2 triphosphate + oxidized [electron-transfer flavoprotein] + 3 H(+) [RHEA:28671]
Step 5 of 7: adenosylcobinamide-phosphate guanylyltransferase (EC 2.7.7.62); adenosylcobinamide kinase (EC 2.7.1.156). Genes: CDV28_1261 (A0A521G0Q0)
  adenosylcob(III)inamide phosphate + GTP + H(+) = adenosylcob(III)inamide-GDP + diphosphate [RHEA:22712]
  adenosylcob(III)inamide + ATP = adenosylcob(III)inamide phosphate + ADP + H(+) [RHEA:15769]
  adenosylcob(III)inamide + GTP = adenosylcob(III)inamide phosphate + GDP + H(+) [RHEA:15765]
Step 7 of 7: adenosylcobinamide-GDP ribazoletransferase (EC 2.7.8.26). Genes: cobS (CDV28_11033, A0A521G2C0)
  alpha-ribazole + adenosylcob(III)inamide-GDP = adenosylcob(III)alamin + GMP + H(+) [RHEA:16049]
  alpha-ribazole 5'-phosphate + adenosylcob(III)inamide-GDP = adenosylcob(III)alamin 5'-phosphate + GMP + H(+) [RHEA:23560]

Not placed at a step:
Member: threonine-phosphate decarboxylase (EC 4.1.1.81). Genes: cobQ (CDV28_10175, A0A521G577)
  O-phospho-L-threonine + H(+) = (R)-1-aminopropan-2-yl phosphate + CO2 [RHEA:11492]
Other members. Genes: cobD (CDV28_14412, A0A521FZ13), CDV28_10395 (A0A521G4A3)
